Iron-sulfur cluster biosynthesis in Pseudoduganella lurida

Class: Cofactor biosynthesis. Proteins placed by automatic annotation (unreviewed entries).

Member: cysteine desulfurase (EC 2.8.1.7). Genes: iscS (IP91_02275, A0A562RBQ3)
  (sulfur carrier)-H + L-cysteine = (sulfur carrier)-SH + L-alanine [RHEA:43892]
